A KEGG organism pathway
Organism: Methylosinus sp. C49 (Prokaryotes > Bacteria > Alphaproteobacteria > Methylosinus)
Derived from the reference map by orthology, which does not show that the pathway is active here.

## Reaction sequence 1
(1) Acetyl-[acyl-carrier protein] + Malonyl-[acyl-carrier protein] => Acetoacetyl-[acp]. Acetyl-[acyl-carrier protein] + Malonyl-[acyl-carrier protein] <=> Acetoacetyl-[acp] + CO2 + Acyl-carrier protein (R04355, EC 2.3.1.179, 2.3.1.41). Catalysed by 3-oxoacyl-[acyl-carrier-protein] synthase I: fabB (MSC49_10820); 3-oxoacyl-[acyl-carrier-protein] synthase II: fabF (MSC49_06120).
(2) Acetoacetyl-[acp] <=> (3R)-3-Hydroxybutanoyl-[acyl-carrier protein]. (3R)-3-Hydroxybutanoyl-[acyl-carrier protein] + NADP+ <=> Acetoacetyl-[acp] + NADPH + H+ (R04533, EC 1.1.1.100). Catalysed by 3-oxoacyl-[acyl-carrier protein] reductase: fabG (MSC49_06100).
(3) (3R)-3-Hydroxybutanoyl-[acyl-carrier protein] <=> But-2-enoyl-[acyl-carrier protein]. (3R)-3-Hydroxybutanoyl-[acyl-carrier protein] <=> But-2-enoyl-[acyl-carrier protein] + H2O (R04428, EC 4.2.1.59). Catalysed by 3-hydroxyacyl-[acyl-carrier protein] dehydratase / trans-2-decenoyl-[acyl-carrier protein] isomerase: fabA (MSC49_10830); 3-hydroxyacyl-[acyl-carrier-protein] dehydratase: fabZ (MSC49_25730).
(4) But-2-enoyl-[acyl-carrier protein] <=> Butyryl-[acp]. Butyryl-[acp] + NAD+ <=> But-2-enoyl-[acyl-carrier protein] + NADH + H+ (R04429, EC 1.3.1.9). Catalysed by enoyl-[acyl-carrier protein] reductase I: fabI_1 (MSC49_06590), fabI_2 (MSC49_10810). Alternatively: Butyryl-[acp] + NADP+ <=> But-2-enoyl-[acyl-carrier protein] + NADPH + H+ (R04430, EC 1.3.1.10). Catalysed by enoyl-[acyl-carrier protein] reductase I: fabI_1, fabI_2.
(5) Butyryl-[acp] + Malonyl-[acyl-carrier protein] => 3-Oxohexanoyl-[acp]. Butyryl-[acp] + Malonyl-[acyl-carrier protein] <=> 3-Oxohexanoyl-[acp] + CO2 + Acyl-carrier protein (R04952, EC 2.3.1.179, 2.3.1.41). Catalysed by 3-oxoacyl-[acyl-carrier-protein] synthase I: fabB; 3-oxoacyl-[acyl-carrier-protein] synthase II: fabF.
(6) 3-Oxohexanoyl-[acp] <=> (3R)-3-Hydroxyhexanoyl-[acyl-carrier protein]. (3R)-3-Hydroxyhexanoyl-[acyl-carrier protein] + NADP+ <=> 3-Oxohexanoyl-[acp] + NADPH + H+ (R04953, EC 1.1.1.100). Catalysed by 3-oxoacyl-[acyl-carrier protein] reductase: fabG.
(7) (3R)-3-Hydroxyhexanoyl-[acyl-carrier protein] <=> trans-Hex-2-enoyl-[acp]. (3R)-3-Hydroxyhexanoyl-[acyl-carrier protein] <=> trans-Hex-2-enoyl-[acp] + H2O (R04954, EC 4.2.1.59). Catalysed by 3-hydroxyacyl-[acyl-carrier protein] dehydratase / trans-2-decenoyl-[acyl-carrier protein] isomerase: fabA; 3-hydroxyacyl-[acyl-carrier-protein] dehydratase: fabZ.
(8) trans-Hex-2-enoyl-[acp] <=> Hexanoyl-[acp]. Hexanoyl-[acp] + NAD+ <=> trans-Hex-2-enoyl-[acp] + NADH + H+ (R04955, EC 1.3.1.9). Catalysed by enoyl-[acyl-carrier protein] reductase I: fabI_1, fabI_2. Alternatively: Hexanoyl-[acp] + NADP+ <=> trans-Hex-2-enoyl-[acp] + NADPH + H+ (R04956, EC 1.3.1.10). Catalysed by enoyl-[acyl-carrier protein] reductase I: fabI_1, fabI_2.
(9) Hexanoyl-[acp] + Malonyl-[acyl-carrier protein] => 3-Oxooctanoyl-[acp]. Hexanoyl-[acp] + Malonyl-[acyl-carrier protein] <=> 3-Oxooctanoyl-[acp] + CO2 + Acyl-carrier protein (R04957, EC 2.3.1.179, 2.3.1.41). Catalysed by 3-oxoacyl-[acyl-carrier-protein] synthase I: fabB; 3-oxoacyl-[acyl-carrier-protein] synthase II: fabF.
(10) 3-Oxooctanoyl-[acp] <=> (3R)-3-Hydroxyoctanoyl-[acyl-carrier protein]. (3R)-3-Hydroxyoctanoyl-[acyl-carrier protein] + NADP+ <=> 3-Oxooctanoyl-[acp] + NADPH + H+ (R04536, EC 1.1.1.100). Catalysed by 3-oxoacyl-[acyl-carrier protein] reductase: fabG.
(11) (3R)-3-Hydroxyoctanoyl-[acyl-carrier protein] <=> trans-Oct-2-enoyl-[acp]. (3R)-3-Hydroxyoctanoyl-[acyl-carrier protein] <=> trans-Oct-2-enoyl-[acp] + H2O (R04537, EC 4.2.1.59). Catalysed by 3-hydroxyacyl-[acyl-carrier protein] dehydratase / trans-2-decenoyl-[acyl-carrier protein] isomerase: fabA; 3-hydroxyacyl-[acyl-carrier-protein] dehydratase: fabZ.
(12) trans-Oct-2-enoyl-[acp] <=> Octanoyl-[acp]. Octanoyl-[acp] + NAD+ <=> trans-Oct-2-enoyl-[acp] + NADH + H+ (R04958, EC 1.3.1.9). Catalysed by enoyl-[acyl-carrier protein] reductase I: fabI_1, fabI_2. Alternatively: Octanoyl-[acp] + NADP+ <=> trans-Oct-2-enoyl-[acp] + NADPH + H+ (R04959, EC 1.3.1.10). Catalysed by enoyl-[acyl-carrier protein] reductase I: fabI_1, fabI_2.
(13) Octanoyl-[acp] + Malonyl-[acyl-carrier protein] => 3-Oxodecanoyl-[acp]. Octanoyl-[acp] + Malonyl-[acyl-carrier protein] <=> 3-Oxodecanoyl-[acp] + CO2 + Acyl-carrier protein (R04960, EC 2.3.1.179, 2.3.1.41). Catalysed by 3-oxoacyl-[acyl-carrier-protein] synthase I: fabB; 3-oxoacyl-[acyl-carrier-protein] synthase II: fabF.
(14) 3-Oxodecanoyl-[acp] <=> (3R)-3-Hydroxydecanoyl-[acyl-carrier protein]. (3R)-3-Hydroxydecanoyl-[acyl-carrier protein] + NADP+ <=> 3-Oxodecanoyl-[acp] + NADPH (R04534, EC 1.1.1.100). Catalysed by 3-oxoacyl-[acyl-carrier protein] reductase: fabG.
(15) (3R)-3-Hydroxydecanoyl-[acyl-carrier protein] <=> trans-Dec-2-enoyl-[acp]. (3R)-3-Hydroxydecanoyl-[acyl-carrier protein] <=> trans-Dec-2-enoyl-[acp] + H2O (R04535, EC 4.2.1.59). Catalysed by 3-hydroxyacyl-[acyl-carrier protein] dehydratase / trans-2-decenoyl-[acyl-carrier protein] isomerase: fabA; 3-hydroxyacyl-[acyl-carrier-protein] dehydratase: fabZ.
(16) trans-Dec-2-enoyl-[acp] <=> Decanoyl-[acp]. Decanoyl-[acp] + NAD+ <=> trans-Dec-2-enoyl-[acp] + NADH + H+ (R04961, EC 1.3.1.9). Catalysed by enoyl-[acyl-carrier protein] reductase I: fabI_1, fabI_2. Alternatively: Decanoyl-[acp] + NADP+ <=> trans-Dec-2-enoyl-[acp] + NADPH + H+ (R04962, EC 1.3.1.10). Catalysed by enoyl-[acyl-carrier protein] reductase I: fabI_1, fabI_2.
(17) Decanoyl-[acp] + Malonyl-[acyl-carrier protein] => 3-Oxododecanoyl-[acp]. Decanoyl-[acp] + Malonyl-[acyl-carrier protein] <=> 3-Oxododecanoyl-[acp] + CO2 + Acyl-carrier protein (R04963, EC 2.3.1.179, 2.3.1.41). Catalysed by 3-oxoacyl-[acyl-carrier-protein] synthase I: fabB; 3-oxoacyl-[acyl-carrier-protein] synthase II: fabF.
(18) 3-Oxododecanoyl-[acp] <=> (3R)-3-Hydroxydodecanoyl-[acyl-carrier protein]. (3R)-3-Hydroxydodecanoyl-[acyl-carrier protein] + NADP+ <=> 3-Oxododecanoyl-[acp] + NADPH + H+ (R04964, EC 1.1.1.100). Catalysed by 3-oxoacyl-[acyl-carrier protein] reductase: fabG.
(19) (3R)-3-Hydroxydodecanoyl-[acyl-carrier protein] <=> trans-Dodec-2-enoyl-[acp]. (3R)-3-Hydroxydodecanoyl-[acyl-carrier protein] <=> trans-Dodec-2-enoyl-[acp] + H2O (R04965, EC 4.2.1.59). Catalysed by 3-hydroxyacyl-[acyl-carrier protein] dehydratase / trans-2-decenoyl-[acyl-carrier protein] isomerase: fabA; 3-hydroxyacyl-[acyl-carrier-protein] dehydratase: fabZ.
(20) trans-Dodec-2-enoyl-[acp] <=> Dodecanoyl-[acyl-carrier protein]. Dodecanoyl-[acyl-carrier protein] + NAD+ <=> trans-Dodec-2-enoyl-[acp] + NADH + H+ (R04724, EC 1.3.1.9). Catalysed by enoyl-[acyl-carrier protein] reductase I: fabI_1, fabI_2. Alternatively: Dodecanoyl-[acyl-carrier protein] + NADP+ <=> trans-Dodec-2-enoyl-[acp] + NADPH + H+ (R04725, EC 1.3.1.10). Catalysed by enoyl-[acyl-carrier protein] reductase I: fabI_1, fabI_2.
(21) Dodecanoyl-[acyl-carrier protein] + Malonyl-[acyl-carrier protein] => 3-Oxotetradecanoyl-[acp]. Dodecanoyl-[acyl-carrier protein] + Malonyl-[acyl-carrier protein] <=> 3-Oxotetradecanoyl-[acp] + CO2 + Acyl-carrier protein (R04726, EC 2.3.1.179, 2.3.1.41). Catalysed by 3-oxoacyl-[acyl-carrier-protein] synthase I: fabB; 3-oxoacyl-[acyl-carrier-protein] synthase II: fabF.
(22) 3-Oxotetradecanoyl-[acp] <=> (3R)-3-Hydroxytetradecanoyl-[acyl-carrier protein]. (3R)-3-Hydroxytetradecanoyl-[acyl-carrier protein] + NADP+ <=> 3-Oxotetradecanoyl-[acp] + NADPH + H+ (R04566, EC 1.1.1.100). Catalysed by 3-oxoacyl-[acyl-carrier protein] reductase: fabG.
(23) (3R)-3-Hydroxytetradecanoyl-[acyl-carrier protein] <=> trans-Tetradec-2-enoyl-[acp]. (3R)-3-Hydroxytetradecanoyl-[acyl-carrier protein] <=> trans-Tetradec-2-enoyl-[acp] + H2O (R04568, EC 4.2.1.59). Catalysed by 3-hydroxyacyl-[acyl-carrier protein] dehydratase / trans-2-decenoyl-[acyl-carrier protein] isomerase: fabA; 3-hydroxyacyl-[acyl-carrier-protein] dehydratase: fabZ.
(24) trans-Tetradec-2-enoyl-[acp] <=> Tetradecanoyl-[acp]. Tetradecanoyl-[acp] + NAD+ <=> trans-Tetradec-2-enoyl-[acp] + NADH + H+ (R04966, EC 1.3.1.9). Catalysed by enoyl-[acyl-carrier protein] reductase I: fabI_1, fabI_2. Alternatively: Tetradecanoyl-[acp] + NADP+ <=> trans-Tetradec-2-enoyl-[acp] + NADPH + H+ (R04967, EC 1.3.1.10). Catalysed by enoyl-[acyl-carrier protein] reductase I: fabI_1, fabI_2.
(25) Tetradecanoyl-[acp] + Malonyl-[acyl-carrier protein] => 3-Oxohexadecanoyl-[acp]. Tetradecanoyl-[acp] + Malonyl-[acyl-carrier protein] <=> 3-Oxohexadecanoyl-[acp] + CO2 + Acyl-carrier protein (R04968, EC 2.3.1.179, 2.3.1.41). Catalysed by 3-oxoacyl-[acyl-carrier-protein] synthase I: fabB; 3-oxoacyl-[acyl-carrier-protein] synthase II: fabF.
(26) 3-Oxohexadecanoyl-[acp] <=> (3R)-3-Hydroxypalmitoyl-[acyl-carrier protein]. (3R)-3-Hydroxypalmitoyl-[acyl-carrier protein] + NADP+ <=> 3-Oxohexadecanoyl-[acp] + NADPH + H+ (R04543, EC 1.1.1.100). Catalysed by 3-oxoacyl-[acyl-carrier protein] reductase: fabG.
(27) (3R)-3-Hydroxypalmitoyl-[acyl-carrier protein] <=> trans-Hexadec-2-enoyl-[acp]. (3R)-3-Hydroxypalmitoyl-[acyl-carrier protein] <=> trans-Hexadec-2-enoyl-[acp] + H2O (R04544, EC 4.2.1.59). Catalysed by 3-hydroxyacyl-[acyl-carrier protein] dehydratase / trans-2-decenoyl-[acyl-carrier protein] isomerase: fabA; 3-hydroxyacyl-[acyl-carrier-protein] dehydratase: fabZ.
(28) trans-Hexadec-2-enoyl-[acp] <=> Hexadecanoyl-[acp]. Hexadecanoyl-[acp] + NAD+ <=> trans-Hexadec-2-enoyl-[acp] + NADH + H+ (R04969, EC 1.3.1.9). Catalysed by enoyl-[acyl-carrier protein] reductase I: fabI_1, fabI_2. Alternatively: Hexadecanoyl-[acp] + NADP+ <=> trans-Hexadec-2-enoyl-[acp] + NADPH + H+ (R04970, EC 1.3.1.10). Catalysed by enoyl-[acyl-carrier protein] reductase I: fabI_1, fabI_2.

## Reaction sequence 2 (genes listed for only part of it)
(1) Acetyl-CoA <=> Malonyl-CoA. ATP + Acetyl-CoA + HCO3- <=> ADP + Orthophosphate + Malonyl-CoA (R00742, EC 6.4.1.2). Catalysed by acetyl-CoA carboxylase, biotin carboxylase subunit: accC (MSC49_32540); acetyl-CoA carboxylase carboxyl transferase subunit alpha: accA (MSC49_13670); acetyl-CoA carboxylase carboxyl transferase subunit beta: accD (MSC49_01030); acetyl-CoA carboxylase biotin carboxyl carrier protein: accB (MSC49_32550).
(2) Malonyl-CoA => Malonyl-[acyl-carrier protein]. Malonyl-CoA + Acyl-carrier protein <=> CoA + Malonyl-[acyl-carrier protein] (R01626, EC 2.3.1.39). Catalysed by [acyl-carrier-protein] S-malonyltransferase: fabD (MSC49_06080).
(3) From the substrate of step 1: Acetyl-CoA => Acetyl-[acyl-carrier protein]. Reaction R01624. No gene is listed for this step.
(4) Acetyl-[acyl-carrier protein] + Malonyl-[acyl-carrier protein] => Acetoacetyl-[acp]. Reaction R04355 (fabB, fabF), as in step 1 of reaction sequence 1.
  Alternative to steps 3-4: Acetyl-CoA + Malonyl-[acyl-carrier protein] => Acetoacetyl-[acp]. Acetyl-CoA + Malonyl-[acyl-carrier protein] <=> Acetoacetyl-[acp] + CoA + CO2 (R10707, EC 2.3.1.180). Catalysed by 3-oxoacyl-[acyl-carrier-protein] synthase III: fabH_1 (MSC49_13870), fabH_2 (MSC49_18020).

## Further reactions
  Hexadecanoic acid => Palmitoyl-CoA. ATP + Hexadecanoic acid + CoA <=> AMP + Palmitoyl-CoA + Diphosphate (R01280, EC 6.2.1.3). Catalysed by long-chain-fatty-acid---CoA ligase: fadD (MSC49_19290).
  Acyl-[acyl-carrier protein] + Malonyl-[acyl-carrier protein] => 3-Oxoacyl-[acyl-carrier protein]. Acyl-[acyl-carrier protein] + Malonyl-[acyl-carrier protein] <=> 3-Oxoacyl-[acyl-carrier protein] + CO2 + Acyl-carrier protein (R02768, EC 2.3.1.179, 2.3.1.41). Catalysed by 3-oxoacyl-[acyl-carrier-protein] synthase I: fabB; 3-oxoacyl-[acyl-carrier-protein] synthase II: fabF.
  3-Oxoacyl-[acyl-carrier protein] <=> (3R)-3-Hydroxyacyl-[acyl-carrier protein]. (3R)-3-Hydroxyacyl-[acyl-carrier protein] + NADP+ <=> 3-Oxoacyl-[acyl-carrier protein] + NADPH + H+ (R02767, EC 1.1.1.100). Catalysed by 3-oxoacyl-[acyl-carrier protein] reductase: fabG.
  (3R)-3-Hydroxyacyl-[acyl-carrier protein] <=> trans-2,3-Dehydroacyl-[acyl-carrier protein]. (3R)-3-Hydroxyacyl-[acyl-carrier protein] <=> trans-2,3-Dehydroacyl-[acyl-carrier protein] + H2O (R10208, EC 4.2.1.59). Catalysed by 3-hydroxyacyl-[acyl-carrier protein] dehydratase / trans-2-decenoyl-[acyl-carrier protein] isomerase: fabA; 3-hydroxyacyl-[acyl-carrier-protein] dehydratase: fabZ.
  trans-2,3-Dehydroacyl-[acyl-carrier protein] <=> Acyl-[acyl-carrier protein]. Acyl-[acyl-carrier protein] + NAD+ <=> trans-2,3-Dehydroacyl-[acyl-carrier protein] + NADH + H+ (R01403, EC 1.3.1.9). Catalysed by enoyl-[acyl-carrier protein] reductase I: fabI_1, fabI_2.
  trans-2,3-Dehydroacyl-[acyl-carrier protein] <=> Acyl-[acyl-carrier protein]. Acyl-[acyl-carrier protein] + NADP+ <=> trans-2,3-Dehydroacyl-[acyl-carrier protein] + NADPH + H+ (R01404, EC 1.3.1.10). Catalysed by enoyl-[acyl-carrier protein] reductase I: fabI_1, fabI_2.
  Hexadecanoyl-[acp] + Malonyl-[acyl-carrier protein] => 3-Oxostearoyl-[acp]. Hexadecanoyl-[acp] + Malonyl-[acyl-carrier protein] <=> 3-Oxostearoyl-[acp] + Acyl-carrier protein + CO2 (R07762, EC 2.3.1.179, 2.3.1.41). Catalysed by 3-oxoacyl-[acyl-carrier-protein] synthase I: fabB; 3-oxoacyl-[acyl-carrier-protein] synthase II: fabF.
  3-Oxostearoyl-[acp] <=> (3R)-3-Hydroxyoctadecanoyl-[acyl-carrier protein]. 3-Oxostearoyl-[acp] + NADPH + H+ <=> (3R)-3-Hydroxyoctadecanoyl-[acyl-carrier protein] + NADP+ (R07763, EC 1.1.1.100). Catalysed by 3-oxoacyl-[acyl-carrier protein] reductase: fabG.
  (3R)-3-Hydroxyoctadecanoyl-[acyl-carrier protein] <=> (2E)-Octadecenoyl-[acp]. (3R)-3-Hydroxyoctadecanoyl-[acyl-carrier protein] <=> (2E)-Octadecenoyl-[acp] + H2O (R07764, EC 2.3.1.-, 4.2.1.-). Catalysed by 3-hydroxyacyl-[acyl-carrier-protein] dehydratase: fabZ.
  (2E)-Octadecenoyl-[acp] <=> Octadecanoyl-[acyl-carrier protein]. (2E)-Octadecenoyl-[acp] + NADH + H+ <=> Octadecanoyl-[acyl-carrier protein] + NAD+ (R07765, EC 1.3.1.9). Catalysed by enoyl-[acyl-carrier protein] reductase I: fabI_1, fabI_2.
  trans-Dec-2-enoyl-[acp] <=> cis-Dec-3-enoyl-[acp] (R07639, EC 5.3.3.14). Catalysed by 3-hydroxyacyl-[acyl-carrier protein] dehydratase / trans-2-decenoyl-[acyl-carrier protein] isomerase: fabA.
  Long-chain fatty acid => Long-chain acyl-CoA. ATP + Long-chain fatty acid + CoA <=> AMP + Diphosphate + Long-chain acyl-CoA (R00390, EC 6.2.1.3). Catalysed by long-chain-fatty-acid---CoA ligase: fadD.

## Other genes on the map
  acpP (MSC49_06110): acyl carrier protein [K02078]
  MSC49_35800: hypothetical protein [K02078]

## Compounds on the reference map, across all species
Acetyl-CoA; Malonyl-CoA; Palmitoyl-CoA; Acyl-[acyl-carrier protein]; Acyl-carrier protein; Hexadecanoic acid; Malonate; Long-chain fatty acid; 3-Oxoacyl-[acyl-carrier protein]; trans-2,3-Dehydroacyl-[acyl-carrier protein]; (9Z)-Octadecenoic acid; Oleoyl-[acyl-carrier protein]; Malonyl-[acyl-carrier protein]; (3R)-3-Hydroxyacyl-[acyl-carrier protein]; Octadecanoic acid; Decanoic acid; Dodecanoic acid; Long-chain acyl-CoA; Acetyl-[acyl-carrier protein]; Octadecanoyl-[acyl-carrier protein]; cis-Dec-3-enoyl-[acp]; But-2-enoyl-[acyl-carrier protein]; (3R)-3-Hydroxybutanoyl-[acyl-carrier protein]; (3R)-3-Hydroxydecanoyl-[acyl-carrier protein]; (3R)-3-Hydroxyoctanoyl-[acyl-carrier protein]; (3R)-3-Hydroxypalmitoyl-[acyl-carrier protein]; (3R)-3-Hydroxytetradecanoyl-[acyl-carrier protein]; Dodecanoyl-[acyl-carrier protein]; Acetoacetyl-[acp]; Butyryl-[acp]; 3-Oxohexanoyl-[acp]; (3R)-3-Hydroxyhexanoyl-[acyl-carrier protein]; trans-Hex-2-enoyl-[acp]; Hexanoyl-[acp]; 3-Oxooctanoyl-[acp]; trans-Oct-2-enoyl-[acp]; Octanoyl-[acp]; 3-Oxodecanoyl-[acp]; trans-Dec-2-enoyl-[acp]; Decanoyl-[acp]; 3-Oxododecanoyl-[acp]; (3R)-3-Hydroxydodecanoyl-[acyl-carrier protein]; trans-Dodec-2-enoyl-[acp]; 3-Oxotetradecanoyl-[acp]; trans-Tetradec-2-enoyl-[acp]; Tetradecanoyl-[acp]; 3-Oxohexadecanoyl-[acp]; trans-Hexadec-2-enoyl-[acp]; Hexadecanoyl-[acp]; Octanoic acid; Tetradecanoic acid; (9Z)-Hexadecenoic acid; 3-Oxostearoyl-[acp]; (3R)-3-Hydroxyoctadecanoyl-[acyl-carrier protein]; (2E)-Octadecenoyl-[acp]; Hexadecenoyl-[acyl-carrier protein]; Long-chain acyl-[acyl-carrier protein]; n-7 Unsaturated acyl-[acyl-carrier protein]

This pathway is Fatty acid biosynthesis - Methylosinus sp. C49.
KEGG pathway mecq00061
Class: Metabolism > Lipid metabolism

## Modules complete in this genome
  beta-Oxidation, acyl-CoA synthesis (M00086)
  Fatty acid biosynthesis, initiation (M00082)
  Fatty acid biosynthesis, elongation (M00083)

## Related pathways
  Citrate cycle (TCA cycle); Fatty acid degradation; beta-Alanine metabolism; Glycerolipid metabolism; Glycerophospholipid metabolism; Pyruvate metabolism; Lipoic acid metabolism
